A KEGG organism pathway
Organism: Luteitalea pratensis (Prokaryotes > Bacteria > Acidobacteriota > Luteitalea)
Projected from a reference pathway through KEGG orthologs, so not all of it need apply to this organism.

## Reactions
- di-trans,poly-cis-Undecaprenyl diphosphate => di-trans,poly-cis-Undecaprenyl phosphate. di-trans,poly-cis-Undecaprenyl diphosphate + H2O <=> di-trans,poly-cis-Undecaprenyl phosphate + Orthophosphate (R05627, EC 3.6.1.27). Catalysed by undecaprenyl-diphosphatase: uppP (LuPra_02167).

This pathway is Teichoic acid biosynthesis - Luteitalea pratensis.
KEGG pathway abac00552
Class: Metabolism > Glycan biosynthesis and metabolism

Teichoic acids (TAs) are a class of cell surface glycopolymers found in the cell wall of Gram-positive bacteria. They are anionic polymers consisting of glycerol phosphate (GroP) or ribitol phosphate (RboP) repeat units linked by phosphodiester bonds. There are two types of teichoic acids: wall teichoic acid (WTA), which is attached to peptidoglycan by a disaccharide linkage unit, and lipoteichoic acid (LTA), which is attached to the plasma membrane by the Glc-DAG anchor. The repat units of both WTA and LTA may further be modified by glycosyl residues and/or D-alanine esters, generating structural variations.
